Lipid and atherosclerosis - Myotis brandtii (Brandt's bat)
KEGG pathway myb05417
Organism: Myotis brandtii (Brandt's bat) (Eukaryotes > Animals > Mammals > Chiroptera)
Genes are placed on KEGG's reference pathway by orthology. The organism may not use every step.
Class: Human Diseases > Cardiovascular disease

Interactions and regulation (reference wiring, genes placed by orthology):
Key: -> activation, -| inhibition, => induced expression, =| repressed expression, --- binding, -+- dissociation, ..> indirect effect, -/- lost interaction, ... state change.
[Protein]-N(epsilon)-(carboxymethyl)lysine/[Protein]-N(epsilon)-(carboxyethyl)lysine/[Protein]-pyrraline -> OLR1; AGER
AGER -> Hydrogen peroxide/Superoxide (indirect effect)
AGER -> the complex of RAC1 + NOX1/CYBB + 102242122 [CYBA] + NCF1 + NCF2 + NCF4 (indirect effect)
the complex of RAC1 + NOX1/CYBB + 102242122 [CYBA] + NCF1 + NCF2 + NCF4 -> Hydrogen peroxide/Superoxide
Hydrogen peroxide/Superoxide -> SRC (indirect effect)
SRC -> RAC1; CDC42/102239987 [CDC42]; HRAS/KRAS/NRAS
SRC -> JAK2 (indirect effect)
JAK2 -> STAT3 (phosphorylation)
HRAS/KRAS/NRAS -> MAPK1/MAPK3; MAPK14 group (MAPK14, MAPK12, MAPK11, MAPK13)
MAPK14 group -> NFKB1/RELA (indirect effect)
NFKB1/RELA =| NOS3; BCL2
NFKB1/RELA -> SELE; SELP; ICAM1; VCAM1; CCL2; CXCL8; MMP1 group (MMP1, MMP9, 102252870 [MMP3], 102254078 [MMP3]); FAS; IL1B; IL6; TNF
MAPK1/MAPK3 -> NFKB1/RELA (indirect effect)
CDC42/102239987 [CDC42] -> MAP2K4/MAP2K7; MAP2K3/MAP2K6
MAP2K3/MAP2K6 -> MAPK14 group (phosphorylation)
MAP2K4/MAP2K7 -> MAPK8/MAPK9/MAPK10 (phosphorylation)
MAPK8/MAPK9/MAPK10 -> FOS/JUN (phosphorylation)
FOS/JUN => CCL2; ICAM1; CXCL8
RAC1 -> MAP2K4/MAP2K7; MAP2K3/MAP2K6
OLR1 -> ROCK2
OLR1 --- ARHGEF1
OLR1 -> MAPK8/MAPK9/MAPK10; PRKCA; the complex of RAC1 + NOX1/CYBB + 102242122 [CYBA] + NCF1 + NCF2 + NCF4 (indirect effect)
ARHGEF1 -> MMP1; RHOA
MMP1 -> RHOA
RHOA -> ROCK2
ROCK2 -| NOS3 (phosphorylation)
PRKCA -> POU2F2/POU2F3/POU2F1 (indirect effect)
POU2F2/POU2F3/POU2F1 => OLR1; CD40; CD40LG
POU2F2/POU2F3/POU2F1 =| 102262349 [CYP1A1]/102259820 [CYP2J]
MAPK8/MAPK9/MAPK10 -| SOD2 (indirect effect)
PIK3CA group (PIK3CA, PIK3CD, PIK3CB, PIK3R1, PIK3R2, PIK3R3) -> Phosphatidylinositol-3,4,5-trisphosphate
Phosphatidylinositol-3,4,5-trisphosphate -> AKT1/AKT2/AKT3
AKT1/AKT2/AKT3 -> BCL2L1; BCL2
AKT1/AKT2/AKT3 -> NOS3 (phosphorylation)
AKT1/AKT2/AKT3 -| BAX; BAD (phosphorylation)
HSPD1 group (HSPD1, HSPA1A, HSPA1L, HSPA8, HSPA2, HSPA4, HSP90AB1, HSP90AA1, HSP90B1, 102255440 [groEL]) -> TLR2
TLR2 -> the complex of MYD88 + TIRAP
NCF1 -> Hydrogen peroxide/Superoxide (indirect effect)
LBP/102259856 [LBP] --- CD14
CD14 -> TLR4
TLR4 -> the complex of MYD88 + TIRAP; TICAM2
TICAM2 -> TICAM1
TICAM1 -> the complex of TRAF3 + MIB1/MIB2
the complex of TRAF3 + MIB1/MIB2 -> TANK
TANK -> the complex of TBK1 + IKBKE
the complex of TBK1 + IKBKE -> IRF3 (phosphorylation)
IRF3 => IFNB1/106724769 [IFNA]
LY96 --- TLR4
MYD88 -> the complex of IRAK1 + TRAF6 + IRAK4
TRAF6 -> the complex of MAP3K7 + TAB1 + TAB2
MAP3K7 -> CHUK/IKBKB/IKBKG; MAP2K3/MAP2K6; MAP2K4/MAP2K7 (phosphorylation)
CHUK/IKBKB/IKBKG phosphorylates NFKBIA
NFKB1/RELA => SELE; SELP; ICAM1; VCAM1; CCL2; CXCL8; MMP1 group; FAS; IL1B; IL6; TNF
CD36 --- LYN
LYN -> PTK2; VAV3/VAV1/VAV2
VAV3/VAV1/VAV2 -> RAC1
RAC1 -> the complex of NOX1/CYBB + 102242122 [CYBA] + NCF1 + NCF2 + NCF4
the complex of PPARG + RXRA/RXRB/RXRG => CD36; PPARG
TLR2/TLR4/TLR6 -> the complex of MYD88 + TIRAP
TLR2/TLR4/TLR6 -> MAPK1/MAPK3 (indirect effect)
MAPK1/MAPK3 -> RAP1A/RAP1B (indirect effect)
RAP1A/RAP1B -> RAC1
OLR1 -> the complex of NOX1/CYBB + 102242122 [CYBA] + NCF1 + NCF2 + NCF4 (indirect effect)
102242122 [CYBA] -> Hydrogen peroxide/Superoxide
Hydrogen peroxide/Superoxide -> NFKB1/RELA (indirect effect)
NFKB1/RELA => CCL5; 102246598 [CCL3]; 102241767 [CXCL1_2_3]/102242280 [CXCL1_2_3]/102242586 [CXCL1_2_3]; IL12A/IL12B; NLRP3; IL18; OLR1
MYD88 -> the complex of IRAK1 + TRAF6 + IRAK4
Calcium cation -> CAMK2D group (CAMK2D, CAMK2A, CAMK2B, CAMK2G)
CAMK2D group -> Hydrogen peroxide (indirect effect)
TRAF6 -> the complex of MAP3K7 + TAB1 + TAB2
the complex of MAP3K7 + TAB1 + TAB2 -> CHUK/IKBKB/IKBKG (phosphorylation)
NFKBIA -+- NFKB1/RELA
HSPA5 -| ATF6; EIF2AK3; ERN1
ERN1 -> TRAF2
TRAF2 -> MAP3K7; MAP3K5; XBP1
MAP3K5 -> MAPK8/MAPK9/MAPK10 (phosphorylation)
MAP3K7 -> NFKB1/RELA (indirect effect)
EIF2AK3 -> EIF2S1
EIF2S1 -> ATF4
ATF4 => DDIT3
DDIT3 => ERO1A
ERO1A -> ITPR1 (indirect effect)
NLRP3 --- PYCARD
PYCARD --- CASP1/102247565 [CASP1]
CASP1/102247565 [CASP1] -> CASP1/102247565 [CASP1]
CASP1/102247565 [CASP1] -> IL1B; IL18
TNFSF10 -> TNFRSF10B
TNFRSF10B -> CASP8 (indirect effect)
CASP8 -> BID; CASP6; CASP3; CASP7
VLDLR -> PIK3CA group
Phosphatidylinositol-3,4,5-trisphosphate -> PDPK1; PLCB3 group (PLCB3, PLCB1, PLCB4, PLCB2, PLCG1)
PLCB3 group -> D-myo-Inositol 1,4,5-trisphosphate
PDPK1 -> AKT1/AKT2/AKT3
AKT1/AKT2/AKT3 -| GSK3B (phosphorylation)
GSK3B -| NFATC1/NFATC2/NFATC3 (phosphorylation)
Calcium cation --- CALML6 group (CALML6, CALML4, CALM2, CALM1, CALM3, CALML3, CALML5, 102256865 [CALM])
CALML6 group -> PPP3CA group (PPP3CA, PPP3CB, PPP3CC, PPP3R2, PPP3R1)
PPP3CA group -> NFATC1/NFATC2/NFATC3 (dephosphorylation)
TNF -> TNFRSF1A
TNFRSF1A -> CASP8 (indirect effect)
FASLG -> FAS
FAS -> CASP8 (indirect effect)
OLR1 -| BCL2 (indirect effect)
OLR1 => BAX (indirect effect)
BCL2 -| BAX
102240781 [CYC] group (102240781 [CYC], 102247230 [CYC], 102248212 [CYC], 102248856 [CYC], 102256457 [CYC]) -> CASP9
102240781 [CYC] group --- APAF1
CASP9 -> CASP6; CASP3; CASP7

Genes:
PIK3CA (102239669): phosphatidylinositol-4,5-bisphosphate 3-kinase catalytic subunit alpha [K00922; EC 2.7.1.153]
PIK3CD (102252921): phosphatidylinositol-4,5-bisphosphate 3-kinase catalytic subunit delta [K00922; EC 2.7.1.153]
PIK3CB (102260487): phosphatidylinositol-4,5-bisphosphate 3-kinase catalytic subunit beta [K00922; EC 2.7.1.153]
PLCG1 (102248243): phospholipase C gamma 1 [K01116; EC 3.1.4.11]
102247565: caspase-1 [K01370; EC 3.4.22.36]
CASP1 (102258149): caspase 1 [K01370; EC 3.4.22.36]
MMP1 (102253167): matrix metallopeptidase 1 [K01388; EC 3.4.24.7]
102252870: stromelysin-1 [K01394; EC 3.4.24.17]
102254078: stromelysin-1-like [K01394; EC 3.4.24.17]
MMP9 (102260281): matrix metallopeptidase 9 [K01403; EC 3.4.24.35]
APAF1 (102242936): apoptotic peptidase activating factor 1 [K02084]
BAD (102239479): BCL2 associated agonist of cell death [K02158]
BAX (106723573): BCL2 associated X, apoptosis regulator [K02159]
BCL2 (102248597): BCL2, apoptosis regulator [K02161]
CALML6 (102240022): calmodulin like 6 [K02183]
CALML4 (102242522): calmodulin like 4 [K02183]
CALM2 (102244216): calmodulin 2 [K02183]
CALM1 (102251233): calmodulin 1 [K02183]
CALM3 (102251350): calmodulin 3 [K02183]
CALML3 (102253504): calmodulin-like protein 3 [K02183]
CALML5 (102253811): calmodulin like 5 [K02183]
102256865: calmodulin [K02183]
CASP3 (102258599): caspase 3 [K02187; EC 3.4.22.56]
NFKB1 (102255251): nuclear factor kappa B subunit 1 [K02580]
PIK3R1 (102242302): phosphoinositide-3-kinase regulatory subunit 1 [K02649]
PIK3R2 (102253405): phosphoinositide-3-kinase regulatory subunit 2 [K02649]
PIK3R3 (102258430): phosphoinositide-3-kinase regulatory subunit 3 [K02649]
PRKCA (102260557): protein kinase C alpha [K02677; EC 2.7.11.13]
HRAS (102263667): HRas proto-oncogene, GTPase [K02833]
GSK3B (102248758): glycogen synthase kinase 3 beta [K03083; EC 2.7.11.26]
TNF (102246703): tumor necrosis factor [K03156]
TNFRSF1A (102251038): TNF receptor superfamily member 1A [K03158]
CD40 (102261551): CD40 molecule [K03160]
CD40LG (102255985): CD40 ligand [K03161]
TRAF2 (102263277): TNF receptor associated factor 2 [K03173; EC 2.3.2.27]
TRAF3 (102260783): TNF receptor associated factor 3 [K03174]
TRAF6 (102250946): TNF receptor associated factor 6 [K03175; EC 2.3.2.27]
EIF2S1 (102257034): eukaryotic translation initiation factor 2 subunit alpha [K03237]
HSPA1A (102238827): heat shock protein family A (Hsp70) member 1A [K03283]
HSPA1L (102239444): heat shock protein family A (Hsp70) member 1 like [K03283]
HSPA8 (102256875): heat shock cognate 71 kDa protein [K03283]
HSPD1 (102253603): heat shock protein family D (Hsp60) member 1 [K04077; EC 5.6.1.7]
102255440: 60 kDa heat shock protein, mitochondrial-like [K04077; EC 5.6.1.7]
HSP90AB1 (102261247): heat shock protein 90 alpha family class B member 1 [K04079]
HSP90AA1 (102263971): heat shock protein 90 alpha family class A member 1 [K04079]
PPP3CA (102245752): protein phosphatase 3 catalytic subunit alpha [K04348; EC 3.1.3.16]
PPP3CB (102251300): protein phosphatase 3 catalytic subunit beta [K04348; EC 3.1.3.16]
PPP3CC (102264111): protein phosphatase 3 catalytic subunit gamma [K04348; EC 3.1.3.16]
RAP1A (102258771): RAP1A, member of RAS oncogene family [K04353]
MAPK1 (102245641): mitogen-activated protein kinase 1 [K04371; EC 2.7.11.24]
MAPK3 (102255250): mitogen-activated protein kinase 3 [K04371; EC 2.7.11.24]
ATF4 (102238786): activating transcription factor 4 [K04374]
FOS (102246307): Fos proto-oncogene, AP-1 transcription factor subunit [K04379]
FASLG (102262076): Fas ligand [K04389]
FAS (102259838): Fas cell surface death receptor [K04390]
CD14 (102246198): CD14 molecule [K04391]
RAC1 (102259160): ras-related C3 botulinum toxin substrate 1 (rho family, small GTP binding protein Rac1) [K04392]
102239987: cell division control protein 42 homolog [K04393]
CDC42 (102257260): cell division cycle 42 [K04393]
CASP6 (102253010): caspase 6 [K04396; EC 3.4.22.59]
CASP7 (102243767): caspase 7 [K04397; EC 3.4.22.60]
CASP8 (102246377): caspase 8 [K04398; EC 3.4.22.61]
CASP9 (102254877): caspase 9 [K04399; EC 3.4.22.62]
TAB1 (102239405): TGF-beta activated kinase 1 (MAP3K7) binding protein 1 [K04403]
TAB2 (102248925): TGF-beta activated kinase 1/MAP3K7 binding protein 2 [K04404]
MAP3K5 (102256847): mitogen-activated protein kinase kinase kinase 5 [K04426; EC 2.7.11.25]
MAP3K7 (102254118): mitogen-activated protein kinase kinase kinase 7 [K04427; EC 2.7.11.25]
MAP2K4 (102244251): mitogen-activated protein kinase kinase 4 [K04430; EC 2.7.12.2]
MAP2K7 (102247950): mitogen-activated protein kinase kinase 7 [K04431; EC 2.7.12.2]
MAP2K3 (102259712): mitogen-activated protein kinase kinase 3 [K04432; EC 2.7.12.2]
MAP2K6 (102246913): mitogen-activated protein kinase kinase 6 [K04433; EC 2.7.12.2]
MAPK8 (102246292): mitogen-activated protein kinase 8 [K04440; EC 2.7.11.24]
MAPK9 (102259984): mitogen-activated protein kinase 9 [K04440; EC 2.7.11.24]
MAPK10 (102263026): mitogen-activated protein kinase 10 [K04440; EC 2.7.11.24]
MAPK14 (102248097): mitogen-activated protein kinase 14 [K04441; EC 2.7.11.24]
MAPK12 (102254628): mitogen-activated protein kinase 12 [K04441; EC 2.7.11.24]
MAPK11 (102254920): mitogen-activated protein kinase 11 [K04441; EC 2.7.11.24]
MAPK13 (106723559): mitogen-activated protein kinase 13 [K04441; EC 2.7.11.24]
NFATC1 (102245976): nuclear factor of activated T-cells 1 [K04446]
JAK2 (102253056): Janus kinase 2 [K04447; EC 2.7.10.2]
JUN (102260808): Jun proto-oncogene, AP-1 transcription factor subunit [K04448]
TP53 (102244768): tumor protein p53 [K04451]
DDIT3 (102255226): DNA damage inducible transcript 3 [K04452]
AKT1 (102251050): RAC-alpha serine/threonine-protein kinase [K04456; EC 2.7.11.1]
AKT2 (102254191): AKT serine/threonine kinase 2 [K04456; EC 2.7.11.1]
AKT3 (102254864): AKT serine/threonine kinase 3 [K04456; EC 2.7.11.1]
CHUK (102261467): conserved helix-loop-helix ubiquitous kinase [K04467; EC 2.7.11.10]
RHOA (102244315): ras homolog family member A [K04513]
CAMK2D (102252254): calcium/calmodulin dependent protein kinase II delta [K04515; EC 2.7.11.17]
CAMK2A (102257317): calcium/calmodulin dependent protein kinase II alpha [K04515; EC 2.7.11.17]
CAMK2B (102260966): calcium/calmodulin dependent protein kinase II beta [K04515; EC 2.7.11.17]
CAMK2G (102262365): calcium/calmodulin dependent protein kinase II gamma [K04515; EC 2.7.11.17]
IL1B (102251576): interleukin 1 beta [K04519]
SOD2 (102258050): superoxide dismutase 2 [K04564; EC 1.15.1.1]
BCL2L1 (102260460): BCL2 like 1 [K04570]
STAT3 (102239853): signal transducer and activator of transcription 3 [K04692]
TNFSF10 (102262545): tumor necrosis factor superfamily member 10 [K04721]
TNFRSF10B (102253175): TNF receptor superfamily member 10b [K04722]
BID (102238957): BH3 interacting domain death agonist [K04726]
MYD88 (102247438): myeloid differentiation primary response 88 [K04729]
IRAK1 (102245410): interleukin 1 receptor associated kinase 1 [K04730; EC 2.7.11.1]
IRAK4 (102262455): interleukin 1 receptor associated kinase 4 [K04733; EC 2.7.11.1]
NFKBIA (102256580): NFKB inhibitor alpha [K04734]
RELA (102263790): RELA proto-oncogene, NF-kB subunit [K04735]
ITPR1 (102262150): inositol 1,4,5-trisphosphate receptor type 1 [K04958]
LBP (102256335): lipopolysaccharide binding protein [K05399]
102259856: lipopolysaccharide-binding protein [K05399]
LY96 (102245312): lymphocyte antigen 96 [K05400]
TIRAP (102260812): TIR domain containing adaptor protein [K05403]
IL6 (102243367): interleukin 6 [K05405]
IL12A (102251395): interleukin 12A [K05406]
102246598: C-C motif chemokine 3 [K05408]
TICAM2 (102241379): toll like receptor adaptor molecule 2 [K05409]
TBK1 (102241250): TANK binding kinase 1 [K05410; EC 2.7.11.10]
IRF3 (102241188): interferon regulatory factor 3 [K05411]
106724769: interferon alpha [K05414]
IFNB1 (102261905): interferon beta 1 [K05415]
IL12B (102253394): interleukin 12B [K05425]
IL18 (102260649): interleukin 18 [K05482]
102241767: C-X-C motif chemokine 1/2/3 [K05505]
102242280: C-X-C motif chemokine 1/2/3 [K05505]
102242586: C-X-C motif chemokine 1/2/3 [K05505]
NFE2L2 (102244372): nuclear factor, erythroid 2 like 2 [K05638]
ABCA1 (102244473): ATP binding cassette subfamily A member 1 [K05641]
ABCG1 (102246428): ATP binding cassette subfamily G member 1 [K05679]
SRC (102247553): SRC proto-oncogene, non-receptor tyrosine kinase [K05704; EC 2.7.10.2]
PTK2 (102245460): protein tyrosine kinase 2 [K05725; EC 2.7.10.2]
VAV3 (102242321): vav guanine nucleotide exchange factor 3 [K05730]
VAV1 (102253658): vav guanine nucleotide exchange factor 1 [K05730]
VAV2 (102263523): vav guanine nucleotide exchange factor 2 [K05730]
TICAM1 (102242611): toll like receptor adaptor molecule 1 [K05842]
LYN (102262917): LYN proto-oncogene, Src family tyrosine kinase [K05854; EC 2.7.10.2]
PLCB3 (102238655): phospholipase C beta 3 [K05858; EC 3.1.4.11]
PLCB1 (102240650): phospholipase C beta 1 [K05858; EC 3.1.4.11]
PLCB4 (102241255): phospholipase C beta 4 [K05858; EC 3.1.4.11]
PLCB2 (102254054): phospholipase C beta 2 [K05858; EC 3.1.4.11]
CD36 (102257482): CD36 molecule [K06259]
PPP3R2 (102247129): protein phosphatase 3 regulatory subunit B, beta [K06268]
PPP3R1 (102250711): protein phosphatase 3 regulatory subunit B, alpha [K06268]
PDPK1 (102262391): 3-phosphoinositide dependent protein kinase 1 [K06276; EC 2.7.11.1]
ICAM1 (102255343): intercellular adhesion molecule 1 [K06490]
SELE (102242715): selectin E [K06494]
SELP (102247510): selectin P [K06496]
VCAM1 (102250275): vascular cell adhesion molecule 1 [K06527]
IKBKB (102261405): inhibitor of nuclear factor kappa B kinase subunit beta [K07209; EC 2.7.11.10]
IKBKG (102252013): inhibitor of nuclear factor kappa B kinase subunit gamma [K07210]
IKBKE (102248515): inhibitor of nuclear factor kappa B kinase subunit epsilon [K07211; EC 2.7.11.10]
102262349: cytochrome P450 1A1 [K07408; EC 1.14.14.1]
102259820: cytochrome P450 2J2 [K07418; EC 1.14.14.1, 1.14.14.73, 1.14.14.74, 1.14.14.75]
KRAS (102244940): KRAS proto-oncogene, GTPase [K07827]
NRAS (102247606): neuroblastoma RAS viral oncogene homolog [K07828]
RAP1B (102254910): RAP1B, member of RAS oncogene family [K07836]
NOX1 (102251611): NADPH oxidase 1 [K08008]
102242122: cytochrome b-245 light chain [K08009]
NCF2 (102254652): neutrophil cytosolic factor 2 [K08010]
NCF1 (102252724): neutrophil cytosolic factor 1 [K08011]
NCF4 (102243613): neutrophil cytosolic factor 4 [K08012]
RXRA (102262918): retinoid X receptor alpha [K08524]
RXRB (102247746): retinoid X receptor beta [K08525]
RXRG (102253053): retinoid X receptor gamma [K08526]
PPARG (102254594): peroxisome proliferator activated receptor gamma [K08530]
102240781: cytochrome c [K08738]
102247230: cytochrome c [K08738]
102248212: cytochrome c [K08738]
102248856: cytochrome c [K08738]
102256457: cytochrome c [K08738]
APOA1 (102250262): apolipoprotein A1 [K08757]
APOA4 (102250864): apolipoprotein A-IV [K08760]
OLR1 (102263297): oxidized low density lipoprotein receptor 1 [K08763]
ERN1 (102243225): endoplasmic reticulum to nucleus signaling 1 [K08852; EC 2.7.11.1, 3.1.26.-]
EIF2AK3 (102256242): eukaryotic translation initiation factor 2 alpha kinase 3 [K08860; EC 2.7.11.1]
XBP1 (102252117): X-box binding protein 1 [K09027]
ATF6 (102239267): activating transcription factor 6 [K09054]
POU2F2 (102243533): POU class 2 homeobox 2 [K09364]
POU2F3 (102243897): POU class 2 homeobox 3 [K09364]
POU2F1 (102256150): POU class 2 homeobox 1 [K09364]
HSP90B1 (102244916): heat shock protein 90 beta family member 1 [K09487]
HSPA4 (102249020): heat shock protein family A (Hsp70) member 4 [K09489]
HSPA5 (102251472): heat shock protein family A (Hsp70) member 5 [K09490; EC 5.6.1.10]
CXCL8 (102243203): C-X-C motif chemokine ligand 8 [K10030]
TLR2 (102256005): toll like receptor 2 [K10159]
TLR4 (102253644): toll like receptor 4 [K10160]
TLR6 (102252238): toll like receptor 6 [K10169]
MIB1 (102238955): mindbomb E3 ubiquitin protein ligase 1 [K10645; EC 2.3.2.27]
MIB2 (102240637): mindbomb E3 ubiquitin protein ligase 2 [K10645; EC 2.3.2.27]
ERO1A (102260322): ERO1-like protein alpha [K10950; EC 1.8.4.-]
ARHGEF1 (102242342): Rho guanine nucleotide exchange factor 1 [K12330]
LDLR (102246709): low density lipoprotein receptor [K12473]
CCL5 (102245368): C-C motif chemokine ligand 5 [K12499]
TANK (102250882): TRAF family member associated NFKB activator [K12650]
PYCARD (102257170): apoptosis-associated speck-like protein containing a CARD [K12799]
NLRP3 (102262302): NLR family pyrin domain containing 3 [K12800]
NOS3 (102256555): nitric oxide synthase 3 [K13242; EC 1.14.13.39]
APOB (102249059): apolipoprotein B [K14462]
CCL2 (102258649): C-C motif chemokine 2 [K14624]
NFATC2 (102246844): nuclear factor of activated T-cells 2 [K17332]
NFATC3 (102249455): nuclear factor of activated T-cells 3 [K17333]
ROCK2 (102254781): Rho associated coiled-coil containing protein kinase 2 [K17388; EC 2.7.11.39]
AGER (102258384): advanced glycosylation end-product specific receptor [K19722]
VLDLR (102254801): very low density lipoprotein receptor [K20053]
CYBB (102244245): cytochrome b-245 heavy chain [K21421; EC 1.-.-.-]
HSPA2 (102239414): heat shock protein family A (Hsp70) member 2 [K26598]
